Folate Metabolism in Chlamydia trachomatis 434 Bu
Subsystem of EMBL GEMs Chlamydia trachomatis 434 Bu, a genome-scale metabolic model of Chlamydia trachomatis 434 Bu. It holds 6 reactions and 1 gene.
The model file names no subsystems; reactions are grouped by the subsystem or pathway that their identifiers have in BiGG, VMH, KEGG or MetaCyc, so a group may be only a fragment of its pathway.

reaction | equation | compartment | EC | gene rule | PMID
DHFOR2: Dihydrofolate reductase | 7,8-Dihydrofolate + NADP+ <=> NADPH + Folate | cytosol | - | - | -
FTHFLi: Formate-tetrahydrofolate ligase | ATP + Formate + 5,6,7,8-Tetrahydrofolate => 10-Formyltetrahydrofolate + ADP + Phosphate | cytosol | 6.3.4.3 | YP_001654417.1 | -
MTHFC: Methenyltetrahydrofolate cyclohydrolase | H2O + 5,10-Methenyltetrahydrofolate <=> 10-Formyltetrahydrofolate + H+ | cytosol | 3.5.4.9 | YP_001654417.1 | -
GCALDD: Glycolaldehyde dehydrogenase | Glycolaldehyde + H2O + NAD+ => Glycolate + 2 H+ + NADH | cytosol | 1.2.1.21 | - | -
MTHFD: Methylenetetrahydrofolate dehydrogenase (NADP) | 5,10-Methylenetetrahydrofolate + NADP+ <=> 5,10-Methenyltetrahydrofolate + NADPH | cytosol | 1.5.1.5 | YP_001654417.1 | -
MTHFD2i: Methylenetetrahydrofolate dehydrogenase  NAD | 5,10-Methylenetetrahydrofolate + NAD+ => 5,10-Methenyltetrahydrofolate + NADH | cytosol | 1.5.1.15 | YP_001654417.1 | -